NADH repair

Organism: Zea mays Il14H
Source: MaizeGDB_E2P2_Il14H E2P2 pathway table (computationally predicted pathway/genome database)

Identifier: PWY-6938
Pathway class: Generation of Precursor Metabolites and Energy
Evidence in the reference record: computational

Summary (from the reference record of this pathway):
Studies in the 1950's have shown that glyceraldehyde 3-phosphate dehydrogenase slowly catalyzes the formation of a hydrated form of NADH, called NADHX, from NADH [PMID 13174589]. The equilibrium of this hydration reaction is in favor (100/1) of the hydrated form [PMID 3061454], making the reaction virtually irreversible. In addition, NADHX can be formed spontaneously from NADH under slightly acidic conditions.

NADHX and NADPHX are inhibitors of several dehydrogenases [PMID 9851831] and it is thus important to eliminate them. This is achieved by the enzyme ATP-dependent NAD(P)H-hydrate dehydratase which has been originally described from yeast [Meinhart56]. Upon identification of the yeast enzyme it was found that homologs are found in the overwhelming majority of eukaryotes and prokaryotes. The human and yeast enzymes also accept (S)-NADPHX, with higher maximal activity [PMID 21994945].

Since both (R)-NADHX and (S)-NADHX are formed, but ATP-dependent NAD(P)H-hydrate dehydratase can only accept the S-form, the R form needs to be epimerized to the S-form before it can converted back to NADH. This is achieved by the enzyme NADHX epimerase [PMID 21994945].

While the two enzymes are encoded by two different genes in yeast and humans, in Escherichia coli a single bifunctional protein (encoded by the YjeF gene) is responsible for catalyzing both reactions. However, that protein differs from the eukaryotic proteins by using ADP rather than ATP to drive the dehydration reaction [PMID 21994945].

Reactions in order:
1. NADH + H2O => (R)-NADHX (RXN-12754; spontaneous)
2. (R)-NADHX => (S)-NADHX (EC 5.1.99.6; RXN-12752)
   enzyme: NAD(P)H-hydrate epimerase, encoded by Zm00028ab028290
3. NADH + H2O => (S)-NADHX (RXN-12753; spontaneous)
4. ATP + (S)-NADHX => H+ + phosphate + NADH + ADP (EC 4.2.1.93; 4.2.1.93-RXN)
   enzyme: ATP-dependent NAD(P)H-hydrate dehydratase, encoded by Zm00028ab173800
   follows step 2

Genes (2): Zm00028ab028290, Zm00028ab173800
